Tetrahydrofolate biosynthesis in Trichococcus patagoniensis

Class: Cofactor biosynthesis. Proteins placed by automatic annotation (unreviewed entries).

Sub-pathway: 2-amino-4-hydroxy-6-hydroxymethyl-7,8-dihydropteridine diphosphate from 7,8-dihydroneopterin triphosphate
Step 3 of 4: dihydroneopterin aldolase (EC 4.1.2.25). Genes: C8U37_10161 (A0A2T5IQW8)
  7,8-dihydroneopterin = 6-hydroxymethyl-7,8-dihydropterin + glycolaldehyde [RHEA:10540]
Step 4 of 4: 2-amino-4-hydroxy-6-hydroxymethyldihydropteridine diphosphokinase (EC 2.7.6.3). Genes: C8U37_10162 (A0A2T5IQY8)
  6-hydroxymethyl-7,8-dihydropterin + ATP = (7,8-dihydropterin-6-yl)methyl diphosphate + AMP + H(+) [RHEA:11412]

Sub-pathway: 7,8-dihydrofolate from 2-amino-4-hydroxy-6-hydroxymethyl-7,8-dihydropteridine diphosphate and 4-aminobenzoate
Step 1 of 2: dihydropteroate synthase (EC 2.5.1.15). Genes: C8U37_10160 (A0A2T5IQY0)
  (7,8-dihydropterin-6-yl)methyl diphosphate + 4-aminobenzoate = 7,8-dihydropteroate + diphosphate [RHEA:19949]

Sub-pathway: 5,6,7,8-tetrahydrofolate from 7,8-dihydrofolate
Step 1 of 1: dihydrofolate reductase (EC 1.5.1.3). Genes: C8U37_1086 (A0A2T5IKU8)
  (6S)-5,6,7,8-tetrahydrofolate + NADP(+) = 7,8-dihydrofolate + NADPH + H(+) [RHEA:15009]
